Pathway: Bacterial chemotaxis - Abyssibius alkaniclasticus
KEGG pathway aalk02030
Organism: Abyssibius alkaniclasticus (Prokaryotes > Bacteria > Alphaproteobacteria > Abyssibius)
Projected from a reference pathway through KEGG orthologs, so not all of it need apply to this organism.
Only part of this genome's gene assignments is listed here.
Class: Cellular Processes > Cell motility

Chemotaxis is the process by which cells sense chemical gradients in their environment and then move towards more favorable conditions. In chemotaxis, events at the receptors control autophosphorylation of the CheA histidine kinase, and the phosphohistidine is the substrate for the response regulator CheY, which catalyzes the transfer of the phosphoryl group to a conserved aspartate. The resulting CheY-P can interact with the switch mechanism in the motor. This interaction causes a change in behavior, such as in direction or speed of rotation of flagella.

[Interactions and regulation (reference wiring, genes placed by orthology)]
- The complex of LGT41_0003025 [fliN] + LGT41_0013550 [fliG] acts indirectly on the complex of motA + LGT41_0002990 [motB].
- D-Ribose activates LGT41_0005400 [rbsB] group (LGT41_0005400 [rbsB], LGT41_0007385 [rbsB], LGT41_0010010 [rbsB], LGT41_0014370 [rbsB]).
- Dipeptide activates LGT41_0005710 [dppA].

[Genes]
- LGT41_0013550: hypothetical protein [K02410]
- LGT41_0003025: FliM/FliN family flagellar motor switch protein [K02417]
- motA (LGT41_0003055): flagellar motor stator protein MotA [K02556]
- LGT41_0002990: chemotaxis protein MotB [K02557]
- LGT41_0005400: ABC transporter substrate-binding protein [K10439]
- LGT41_0007385: ABC transporter substrate-binding protein [K10439]
- LGT41_0010010: ABC transporter substrate-binding protein [K10439]
- LGT41_0014370: substrate-binding domain-containing protein [K10439]
- LGT41_0005710: ABC transporter substrate-binding protein [K12368]
